MapMan bin: Vesicle trafficking > post-Golgi trafficking > clathrin coated vesicle (CCV) machinery > CCV plasma membrane detachment > dynamin (DRP2)
Species: Salvia bowleyana
Database: MapMan bin assignment (PLAZA 5.0)
Identifier: 22.3.1.9.1
Parent bin: Vesicle trafficking > post-Golgi trafficking > clathrin coated vesicle (CCV) machinery > CCV plasma membrane detachment

Genes assigned to this bin (3):
- SalBow6G4472
- SalBow6G4750
- SalBow7G4622
